Organism: Mus musculus (translated from human by orthology)

Regulation collected from pathway and interaction resources:
- E2f4 (Transcription factor E2F4) regulates transcription of [this gene product] [HTRIdb; PMID 17531812]
- Foxp3 (Forkhead box protein P3) regulates transcription of [this gene product] [HTRIdb; PMID 20554955]
- Binding partners, no direction known: Cftr [HINT, IntAct; PMID 26618866, 35156780]; Ngly1 [HuRI, IntAct; PMID 25416956, 31515488, 32296183]; Traf6 [HPRD, SPIKE; PMID 16221674]

Target: Trafd1
Identifier: Q3UDK1
Protein name: TRAF-type zinc finger domain-containing protein 1